A KEGG organism pathway
Organism: Paralysiella testudinis (Prokaryotes > Bacteria > Betaproteobacteria > Paralysiella)
The steps and any description are KEGG's general ones. This genome's genes are matched to them by orthology.

[Reactions]
- L-Arginine <=> D-Arginine (R00567, EC 5.1.1.10). Catalysed by amino-acid racemase: JQU52_12780; amino-acid racemase: JQU52_02965.
- L-Alanine <=> D-Alanine (R00401, EC 5.1.1.1). Catalysed by alanine racemase: alr (JQU52_01615).
- D-Alanine => D-Alanyl-D-alanine. ATP + 2 D-Alanine <=> ADP + Orthophosphate + D-Alanyl-D-alanine (R01150, EC 6.3.2.4). Catalysed by D-alanine-D-alanine ligase: JQU52_00140.
- L-Glutamine <=> D-Glutamine (R00579, EC 5.1.1.10). Catalysed by amino-acid racemase: JQU52_12780; amino-acid racemase: JQU52_02965.
- D-Glutamate => UDP-N-acetylmuramoyl-L-alanyl-D-glutamate. ATP + UDP-N-acetylmuramoyl-L-alanine + D-Glutamate <=> ADP + Orthophosphate + UDP-N-acetylmuramoyl-L-alanyl-D-glutamate (R02783, EC 6.3.2.9). Catalysed by UDP-N-acetylmuramoylalanine--D-glutamate ligase: JQU52_00165.
- L-Glutamate <=> D-Glutamate (R00260, EC 5.1.1.3). Catalysed by glutamate racemase: JQU52_05350.
- L-Serine <=> D-Serine (R00589, EC 5.1.1.10). Catalysed by amino-acid racemase: JQU52_12780; amino-acid racemase: JQU52_02965.
- D-Serine <=> Pyruvate. D-Serine <=> Pyruvate + Ammonia (R00221, EC 4.3.1.18). Catalysed by D-serine dehydratase: JQU52_04180.
- L-Ornithine <=> D-Ornithine (R00672, EC 5.1.1.10). Catalysed by amino-acid racemase: JQU52_12780; amino-acid racemase: JQU52_02965.
- D-Phenylalanine => Phenylpyruvate. D-Phenylalanine + H2O + Quinone <=> Phenylpyruvate + Ammonia + Hydroquinone (R01374, EC 1.4.5.1). Catalysed by D-amino-acid dehydrogenase: JQU52_01620.
- L-Cysteine <=> D-Cysteine (R00903, EC 5.1.1.10). Catalysed by amino-acid racemase: JQU52_12780; amino-acid racemase: JQU52_02965.
- LL-2,6-Diaminoheptanedioate <=> meso-2,6-Diaminoheptanedioate (R02735, EC 5.1.1.7). Catalysed by diaminopimelate epimerase: dapF (JQU52_10380).
- meso-2,6-Diaminoheptanedioate => L-Lysine. meso-2,6-Diaminoheptanedioate <=> L-Lysine + CO2 (R00451, EC 4.1.1.20). Catalysed by diaminopimelate decarboxylase: lysA (JQU52_04110).
- L-Lysine <=> D-Lysine (R00460, EC 5.1.1.10). Catalysed by amino-acid racemase: JQU52_12780; amino-acid racemase: JQU52_02965.

This pathway is D-Amino acid metabolism - Paralysiella testudinis.
KEGG pathway ptes00470
Class: Metabolism > Metabolism of other amino acids
